Organism: Glycine max
Source: MapMan bin assignment (MapMan store resource 533)

Co-translational insertion system (47):
- LOC100306386 (protein transport protein Sec61 subunit gamma)
- glyma.18g258800
- LOC100817566 (protein transport protein Sec61 subunit alpha)
- LOC100798372 (protein transport protein Sec61 subunit alpha-like)
- LOC100816486 (signal recognition particle subunit SRP68)
- LOC100526909 (signal recognition particle 14)
- LOC100804789 (signal recognition particle receptor subunit beta)
- LOC100815799 (signal recognition particle 54 kDa protein 2)
- LOC100777159 (signal recognition particle subunit SRP68)
- LOC100809457 (uncharacterized LOC100809457)
- LOC100500335 (protein transport protein Sec61 subunit beta)
- LOC100801614 (signal recognition particle 19 kDa protein-like)
- LOC100500606 (putative signal recognition particle SRP9)
- LOC100810125 (signal recognition particle subunit SRP72)
- LOC100805604 (protein transport protein Sec61 subunit gamma)
- glyma.10g156400
- LOC100788603 (signal recognition particle 9 kDa protein)
- glyma.u019600
- LOC100805636 (signal recognition particle receptor subunit alpha)
- LOC100527335 (transport protein Sec61 subunit gamma)
- LOC100811698 (signal recognition particle 54 kDa protein 2)
- LOC100793234 (outer envelope protein 61)
- LOC100795094 (protein transport protein Sec61 subunit beta)
- LOC100809969 (dnaJ protein ERDJ2A)
- LOC100784481 (uncharacterized LOC100784481)
- LOC100800315 (outer envelope protein 61)
- LOC100818257 (MLO-like protein 6)
- LOC100815500 (signal recognition particle receptor subunit beta)
- LOC100500453 (putative signal recognition particle, SRP9/SRP14 subunit)
- LOC100792778 (signal recognition particle 54 kDa protein 2)
- LOC100795147 (protein transport protein Sec61 subunit alpha)
- LOC100800572 (signal recognition particle receptor subunit beta)
- glyma.02g141200
- LOC100500027 (uncharacterized LOC100500027)
- LOC106795243 (protein transport protein Sec61 subunit beta)
- LOC100789824 (protein transport protein Sec61 subunit gamma)
- LOC100814692 (protein transport protein Sec61 subunit beta)
- LOC100783780 (signal recognition particle receptor subunit alpha)
- LOC100811012 (signal recognition particle 9 kDa protein)
- LOC100791472 (signal recognition particle subunit SRP72)
- LOC100809703 (protein transport protein Sec61 subunit alpha)
- glyma.09g114200
- glyma.02g141100
- LOC100790740 (protein transport protein Sec61 subunit beta)
- glyma.02g204600
- LOC100776439 (dnaJ protein ERDJ2A)
- LOC100789217 (signal recognition particle 54 kDa protein 2)

GET post-translational insertion system (12):
- LOC100816517 (ATPase GET3A)
- LOC100818995 (uncharacterized LOC100818995)
- LOC100788968 (ATPase GET3A)
- LOC100805783 (protein GET4)
- LOC100816014 (uncharacterized LOC100816014)
- LOC100799770 (small glutamine-rich tetratricopeptide repeat-containing protein)
- LOC100780059 (Golgi to ER traffic protein 4 homolog)
- LOC100815853 (protein GET1)
- LOC100813081 (uncharacterized LOC100813081)
- LOC100813524 (protein GET1)
- LOC100775346 (small glutamine-rich tetratricopeptide repeat-containing protein)
- LOC100790676 (protein GET1)

MapMan bin: Protein translocation > endoplasmic reticulum
Identifier: 23.3
Parent bin: Protein translocation
Child terms with annotated genes: Protein translocation > endoplasmic reticulum > co-translational insertion system (47); Protein translocation > endoplasmic reticulum > GET post-translational insertion system (12)
